Pathway: Ribosome - Micromonospora terminaliae
KEGG pathway mtem03010
Organism: Micromonospora terminaliae (Prokaryotes > Bacteria > Actinomycetota > Micromonospora)
Derived from the reference map by orthology, which does not show that the pathway is active here.
Class: Genetic Information Processing > Translation

Genes:
  GCE86_05620: 16S ribosomal RNA [K01977]
  GCE86_19215: 16S ribosomal RNA [K01977]
  GCE86_24595: 16S ribosomal RNA [K01977]
  GCE86_05625: 23S ribosomal RNA [K01980]
  GCE86_19210: 23S ribosomal RNA [K01980]
  GCE86_24590: 23S ribosomal RNA [K01980]
  rrf (GCE86_05630): 5S ribosomal RNA [K01985]
  rrf (GCE86_19205): 5S ribosomal RNA [K01985]
  rrf (GCE86_24585): 5S ribosomal RNA [K01985]
  GCE86_16220: 30S ribosomal protein S1 [K02945]
  rpsB (GCE86_01190): 30S ribosomal protein S2 [K02967]
  rpsC (GCE86_22160): 30S ribosomal protein S3 [K02982]
  rpsD (GCE86_22050): 30S ribosomal protein S4 [K02986]
  GCE86_22105: 30S ribosomal protein S5 [K02988]
  GCE86_25420: 30S ribosomal protein S6 [K02990]
  rpsG (GCE86_22210): 30S ribosomal protein S7 [K02992]
  rpsH (GCE86_22120): 30S ribosomal protein S8 [K02994]
  rpsI (GCE86_21870): 30S ribosomal protein S9 [K02996]
  rpsJ (GCE86_22195): 30S ribosomal protein S10 [K02946]
  rpsK (GCE86_22055): 30S ribosomal protein S11 [K02948]
  GCE86_22215: 30S ribosomal protein S12 [K02950]
  rpsM (GCE86_22060): 30S ribosomal protein S13 [K02952]
  GCE86_22125: type Z 30S ribosomal protein S14 [K02954]
  rpsO (GCE86_01560): 30S ribosomal protein S15 [K02956]
  GCE86_01090: 30S ribosomal protein S16 [K02959]
  rpsQ (GCE86_22145): 30S ribosomal protein S17 [K02961]
  rpsR (GCE86_25410): 30S ribosomal protein S18 [K02963]
  rpsS (GCE86_22170): 30S ribosomal protein S19 [K02965]
  GCE86_18950: 30S ribosomal protein S20 [K02968]
  GCE86_22260: 50S ribosomal protein L1 [K02863]
  rplB (GCE86_22175): 50S ribosomal protein L2 [K02886]
  GCE86_22190: 50S ribosomal protein L3 [K02906]
  rplD (GCE86_22185): 50S ribosomal protein L4 [K02926]
  rplE (GCE86_22130): 50S ribosomal protein L5 [K02931]
  GCE86_22115: 50S ribosomal protein L6 [K02933]
  GCE86_25405: 50S ribosomal protein L9 [K02939]
  GCE86_22245: 50S ribosomal protein L10 [K02864]
  rplK (GCE86_22265): 50S ribosomal protein L11 [K02867]
  GCE86_22240: 50S ribosomal protein L7/L12 [K02935]
  rplM (GCE86_21875): 50S ribosomal protein L13 [K02871]
  rplN (GCE86_22140): 50S ribosomal protein L14 [K02874]
  GCE86_22095: 50S ribosomal protein L15 [K02876]
  rplP (GCE86_22155): 50S ribosomal protein L16 [K02878]
  GCE86_22040: 50S ribosomal protein L17 [K02879]
  GCE86_22110: 50S ribosomal protein L18 [K02881]
  GCE86_01110: 50S ribosomal protein L19 [K02884]
  rplT (GCE86_05295): 50S ribosomal protein L20 [K02887]
  rplU (GCE86_19100): 50S ribosomal protein L21 [K02888]
  GCE86_22165: 50S ribosomal protein L22 [K02890]
  GCE86_22180: 50S ribosomal protein L23 [K02892]
  GCE86_22135: 50S ribosomal protein L24 [K02895]
  GCE86_29240: 50S ribosomal protein L25/general stress protein Ctc [K02897]
  GCE86_19095: 50S ribosomal protein L27 [K02899]
  rpmB (GCE86_00875): 50S ribosomal protein L28 [K02902]
  GCE86_22150: 50S ribosomal protein L29 [K02904]
  rpmD (GCE86_22100): 50S ribosomal protein L30 [K02907]
  rpmE (GCE86_20355): 50S ribosomal protein L31 [K02909]
  GCE86_00920: 50S ribosomal protein L32 [K02911]
  rpmG (GCE86_22295): 50S ribosomal protein L33 [K02913]
  GCE86_25590: 50S ribosomal protein L34 [K02914]
  rpmI (GCE86_05290): 50S ribosomal protein L35 [K02916]
  GCE86_07210: 50S ribosomal protein L36 [K02919]
  rpmJ (GCE86_22065): 50S ribosomal protein L36 [K02919]
